Regulon: ORGLA02G0159100 targets (part 4 of 14)
Species: Oryza glaberrima
Database: PlantRegMap

Genes with the motif in their promoter, continued:
EPlOGLG00000035028, EPlOGLG00000035037, EPlOGLG00000035048, EPlOGLG00000035052, EPlOGLG00000035056, EPlOGLG00000035063, EPlOGLG00000035064, EPlOGLG00000035077, EPlOGLG00000035079, EPlOGLG00000035088, EPlOGLG00000035137, EPlOGLG00000035146, EPlOGLG00000035181, EPlOGLG00000035197, EPlOGLG00000035203, EPlOGLG00000035218, EPlOGLG00000035232, EPlOGLG00000035250, EPlOGLG00000035254, EPlOGLG00000035257, EPlOGLG00000035264, EPlOGLG00000035266, EPlOGLG00000035286, EPlOGLG00000035305, EPlOGLG00000035313,
EPlOGLG00000035315, EPlOGLG00000035316, EPlOGLG00000035340, EPlOGLG00000035343, EPlOGLG00000035352, EPlOGLG00000035355, EPlOGLG00000035376, EPlOGLG00000035378, EPlOGLG00000035423, EPlOGLG00000035434, EPlOGLG00000035458, EPlOGLG00000035463, EPlOGLG00000035470, EPlOGLG00000035472, EPlOGLG00000035473, EPlOGLG00000035474, EPlOGLG00000035484, EPlOGLG00000035491, EPlOGLG00000035498, EPlOGLG00000035499, EPlOGLG00000035501, EPlOGLG00000035506, EPlOGLG00000035507, EPlOGLG00000035514, EPlOGLG00000035519,
EPlOGLG00000035521, EPlOGLG00000035530, EPlOGLG00000035549, EPlOGLG00000035551, EPlOGLG00000035556, EPlOGLG00000035559, EPlOGLG00000035575, EPlOGLG00000035590, EPlOGLG00000035612, EPlOGLG00000035614, EPlOGLG00000035617, EPlOGLG00000035625, EPlOGLG00000035629, EPlOGLG00000035636, EPlOGLG00000035643, EPlOGLG00000035651, EPlOGLG00000035652, EPlOGLG00000035664, EPlOGLG00000035690, EPlOGLG00000035691, EPlOGLG00000035707, EPlOGLG00000035719, EPlOGLG00000035726, EPlOGLG00000035748, EPlOGLG00000035795,
EPlOGLG00000035808, EPlOGLG00000035814, EPlOGLG00000035817, EPlOGLG00000035826, EPlOGLG00000035831, EPlOGLG00000035832, EPlOGLG00000035837, EPlOGLG00000035838, EPlOGLG00000035842, EPlOGLG00000035844, EPlOGLG00000035845, EPlOGLG00000035846, EPlOGLG00000035847, EPlOGLG00000035848, EPlOGLG00000035849, EPlOGLG00000035850, EPlOGLG00000035851, EPlOGLG00000035860, EPlOGLG00000035861, EPlOGLG00000035862, EPlOGLG00000035863, EPlOGLG00000035865, EPlOGLG00000035867, EPlOGLG00000035869, EPlOGLG00000035873,
EPlOGLG00000035875, EPlOGLG00000035876, EPlOGLG00000035880, EPlOGLG00000035881, EPlOGLG00000035887, EPlOGLG00000035890, EPlOGLG00000035892, EPlOGLG00000035893, EPlOGLG00000035899, EPlOGLG00000035900, EPlOGLG00000035905, EPlOGLG00000035915, EPlOGLG00000035917, EPlOGLG00000035919, EPlOGLG00000035921, EPlOGLG00000035927, EPlOGLG00000035928, EPlOGLG00000035931, EPlOGLG00000035932, EPlOGLG00000035933, EPlOGLG00000035935, EPlOGLG00000035937, EPlOGLG00000035950, EPlOGLG00000035951, EPlOGLG00000035970,
EPlOGLG00000035980, EPlOGLG00000035986, EPlOGLG00000036003, EPlOGLG00000036004, EPlOGLG00000036005, EPlOGLG00000036008, EPlOGLG00000036011, EPlOGLG00000036031, EPlOGLG00000036043, EPlOGLG00000036064, EPlOGLG00000036068, EPlOGLG00000036073, EPlOGLG00000036074, EPlOGLG00000036075, EPlOGLG00000036078, EPlOGLG00000036079, EPlOGLG00000036107, EPlOGLG00000036119, EPlOGLG00000036123, EPlOGLG00000036125, EPlOGLG00000036130, EPlOGLG00000036140, EPlOGLG00000036141, EPlOGLG00000036142, EPlOGLG00000036143,
EPlOGLG00000036144, EPlOGLG00000036146, EPlOGLG00000036147, EPlOGLG00000036148, EPlOGLG00000036149, EPlOGLG00000036150, EPlOGLG00000036151, EPlOGLG00000036153, EPlOGLG00000036156, EPlOGLG00000036158, EPlOGLG00000036159, EPlOGLG00000036160, EPlOGLG00000036171, EPlOGLG00000036173, EPlOGLG00000036174, EPlOGLG00000036179, EPlOGLG00000036209, EPlOGLG00000036225, EPlOGLG00000036237, EPlOGLG00000036247, EPlOGLG00000036268, EPlOGLG00000036294, EPlOGLG00000036296, EPlOGLG00000036328, EPlOGLG00000036343,
EPlOGLG00000036349, EPlOGLG00000036353, EPlOGLG00000036359, EPlOGLG00000036371, EPlOGLG00000036396, EPlOGLG00000036412, EPlOGLG00000036414, EPlOGLG00000036415, EPlOGLG00000036421, EPlOGLG00000036426, EPlOGLG00000036429, EPlOGLG00000036433, EPlOGLG00000036454, EPlOGLG00000036462, EPlOGLG00000036468, EPlOGLG00000036470, EPlOGLG00000036474, EPlOGLG00000036475, EPlOGLG00000036476, EPlOGLG00000036536, EPlOGLG00000036537, EPlOGLG00000036541, EPlOGLG00000036561, EPlOGLG00000036570, EPlOGLG00000036573,
EPlOGLG00000036645, EPlOGLG00000036677, EPlOGLG00000036698, EPlOGLG00000036699, EPlOGLG00000036705, EPlOGLG00000036708, EPlOGLG00000036717, EPlOGLG00000036753, EPlOGLG00000036769, EPlOGLG00000036776, EPlOGLG00000036793, EPlOGLG00000036794, EPlOGLG00000036809, EPlOGLG00000036835, EPlOGLG00000036872, EPlOGLG00000036892, EPlOGLG00000036893, EPlOGLG00000036899, EPlOGLG00000036915, EPlOGLG00000036935, EPlOGLG00000036947, EPlOGLG00000036949, EPlOGLG00000036975, EPlOGLG00000036978, EPlOGLG00000037005,
EPlOGLG00000037018, EPlOGLG00000037076, EPlOGLG00000037088, EPlOGLG00000037091, EPlOGLG00000037109, EPlOGLG00000037113, EPlOGLG00000037134, EPlOGLG00000037136, EPlOGLG00000037147, EPlOGLG00000037171, EPlOGLG00000037176, EPlOGLG00000037177, EPlOGLG00000037179, EPlOGLG00000037198, EPlOGLG00000037203, EPlOGLG00000037217, EPlOGLG00000037261, EPlOGLG00000037274, EPlOGLG00000037276, EPlOGLG00000037280, EPlOGLG00000037289, EPlOGLG00000037306, EPlOGLG00000037311, EPlOGLG00000037363, EPlOGLG00000037371,
EPlOGLG00000037393, EPlOGLG00000037396, EPlOGLG00000037399, EPlOGLG00000037416, EPlOGLG00000037420, EPlOGLG00000037468, EPlOGLG00000037469, EPlOGLG00000037490, EPlOGLG00000037500, EPlOGLG00000037501, EPlOGLG00000037505, EPlOGLG00000037537, EPlOGLG00000037538, EPlOGLG00000037539, EPlOGLG00000037541, EPlOGLG00000037553, EPlOGLG00000037562, EPlOGLG00000037577, EPlOGLG00000037583, EPlOGLG00000037588, EPlOGLG00000037593, EPlOGLG00000037605, EPlOGLG00000037613, EPlOGLG00000037621, EPlOGLG00000037631,
EPlOGLG00000037632, EPlOGLG00000037638, EPlOGLG00000037655, EPlOGLG00000037656, EPlOGLG00000037663, EPlOGLG00000037680, EPlOGLG00000037687, EPlOGLG00000037693, EPlOGLG00000037711, EPlOGLG00000037733, EPlOGLG00000037751, EPlOGLG00000037779, EPlOGLG00000037786, EPlOGLG00000037800, EPlOGLG00000037804, EPlOGLG00000037808, EPlOGLG00000037825, EPlOGLG00000037853, EPlOGLG00000037908, EPlOGLG00000037909, EPlOGLG00000037911, EPlOGLG00000037918, EPlOGLG00000037923, EPlOGLG00000037935, EPlOGLG00000037948,
EPlOGLG00000037966, EPlOGLG00000038030, EPlOGLG00000038031, EPlOGLG00000038033, EPlOGLG00000038086, EPlOGLG00000038087, EPlOGLG00000038133, EPlOGLG00000038137, EPlOGLG00000038139, EPlOGLG00000038142, EPlOGLG00000038156, EPlOGLG00000038157, EPlOGLG00000038158, EPlOGLG00000038161, EPlOGLG00000038162, EPlOGLG00000038163, EPlOGLG00000038164, EPlOGLG00000038166, EPlOGLG00000038167, EPlOGLG00000038168, EPlOGLG00000038169, EPlOGLG00000038171, EPlOGLG00000038172, EPlOGLG00000038174, EPlOGLG00000038175,
EPlOGLG00000038176, EPlOGLG00000038179, EPlOGLG00000038187, EPlOGLG00000038191, EPlOGLG00000038193, EPlOGLG00000038197, EPlOGLG00000038198, EPlOGLG00000038206, EPlOGLG00000038207, EPlOGLG00000038211, EPlOGLG00000038227, EPlOGLG00000038235, EPlOGLG00000038236, EPlOGLG00000038238, EPlOGLG00000038241, EPlOGLG00000038261, EPlOGLG00000038284, EPlOGLG00000038290, EPlOGLG00000038297, EPlOGLG00000038305, EPlOGLG00000038328, EPlOGLG00000038353, EPlOGLG00000038373, EPlOGLG00000038382, EPlOGLG00000038412,
EPlOGLG00000038447, EPlOGLG00000038449, EPlOGLG00000038452, EPlOGLG00000038456, EPlOGLG00000038467, EPlOGLG00000038489, EPlOGLG00000038503, EPlOGLG00000038505, EPlOGLG00000038507, EPlOGLG00000038508, EPlOGLG00000038509, EPlOGLG00000038521, EPlOGLG00000038524, EPlOGLG00000038529, EPlOGLG00000038542, EPlOGLG00000038561, EPlOGLG00000038572, EPlOGLG00000038582, EPlOGLG00000038587, EPlOGLG00000038635, EPlOGLG00000038644, EPlOGLG00000038645, EPlOGLG00000038649, EPlOGLG00000038650, EPlOGLG00000038651,
EPlOGLG00000038652, EPlOGLG00000038654, EPlOGLG00000038656, EPlOGLG00000038657, EPlOGLG00000038659, EPlOGLG00000038661, EPlOGLG00000038675, EPlOGLG00000038678, EPlOGLG00000038687, EPlOGLG00000038693, EPlOGLG00000038716, EPlOGLG00000038724, EPlOGLG00000038747, EPlOGLG00000038758, EPlOGLG00000038790, EPlOGLG00000038834, EPlOGLG00000038846, EPlOGLG00000038849, EPlOGLG00000038858, EPlOGLG00000038880, EPlOGLG00000038894, EPlOGLG00000038895, EPlOGLG00000038897, EPlOGLG00000038900, EPlOGLG00000038906,
EPlOGLG00000038914, EPlOGLG00000038921, EPlOGLG00000038924, EPlOGLG00000038929, EPlOGLG00000038935, EPlOGLG00000038948, EPlOGLG00000038962, EPlOGLG00000038989, EPlOGLG00000039007, EPlOGLG00000039066, EPlOGLG00000039080, EPlOGLG00000039109, EPlOGLG00000039129, EPlOGLG00000039186, EPlOGLG00000039190, EPlOGLG00000039206, EPlOGLG00000039213, EPlOGLG00000039223, EPlOGLG00000039238, EPlOGLG00000039240, EPlOGLG00000039261, EPlOGLG00000039269, EPlOGLG00000039272, EPlOGLG00000039274, EPlOGLG00000039275,
EPlOGLG00000039284, EPlOGLG00000039291, EPlOGLG00000039318, EPlOGLG00000039327, EPlOGLG00000039332, EPlOGLG00000039356, EPlOGLG00000039367, EPlOGLG00000039374, EPlOGLG00000039380, EPlOGLG00000039434, EPlOGLG00000039443, EPlOGLG00000039448, EPlOGLG00000039455, EPlOGLG00000039492, EPlOGLG00000039497, EPlOGLG00000039511, EPlOGLG00000039521, EPlOGLG00000039522, EPlOGLG00000039535, EPlOGLG00000039559, EPlOGLG00000039565, EPlOGLG00000039566, EPlOGLG00000039568, EPlOGLG00000039589, EPlOGLG00000039592,
EPlOGLG00000039593, EPlOGLG00000039608, EPlOGLG00000039614, EPlOGLG00000039622, EPlOGLG00000039624, EPlOGLG00000039646, EPlOGLG00000039655, EPlOGLG00000039665, EPlOGLG00000039669, EPlOGLG00000039708, EPlOGLG00000039713, EPlOGLG00000039721, EPlOGLG00000039752, EPlOGLG00000039760, EPlOGLG00000039788, EPlOGLG00000039792, EPlOGLG00000039798, EPlOGLG00000039826, EPlOGLG00000039833, EPlOGLG00000039843, EPlOGLG00000039847, EPlOGLG00000039848, EPlOGLG00000039852, EPlOGLG00000039854, EPlOGLG00000039873,
EPlOGLG00000039880, EPlOGLG00000039888, EPlOGLG00000039912, EPlOGLG00000039936, EPlOGLG00000039958, EPlOGLG00000039963, EPlOGLG00000039974, EPlOGLG00000040003, EPlOGLG00000040007, EPlOGLG00000040014, EPlOGLG00000040017, EPlOGLG00000040042, EPlOGLG00000040069, EPlOGLG00000040077, EPlOGLG00000040133, EPlOGLG00000040151, EPlOGLG00000040152, EPlOGLG00000040153, EPlOGLG00000040162, EPlOGLG00000040202, EPlOGLG00000040227, EPlOGLG00000040228, EPlOGLG00000040244, EPlOGLG00000040249, EPlOGLG00000040254,
EPlOGLG00000040255, EPlOGLG00000040289, EPlOGLG00000040312, EPlOGLG00000040332, EPlOGLG00000040335, EPlOGLG00000040345, EPlOGLG00000040349, EPlOGLG00000040354, EPlOGLG00000040357, EPlOGLG00000040359, EPlOGLG00000040383, EPlOGLG00000040389, EPlOGLG00000040403, EPlOGLG00000040406, EPlOGLG00000040417, EPlOGLG00000040418, EPlOGLG00000040425, EPlOGLG00000040428, EPlOGLG00000040432, EPlOGLG00000040447, EPlOGLG00000040454, EPlOGLG00000040463, EPlOGLG00000040480, EPlOGLG00000040486, EPlOGLG00000040507,
EPlOGLG00000040512, EPlOGLG00000040540, EPlOGLG00000040579, EPlOGLG00000040583, EPlOGLG00000040586, EPlOGLG00000040588, EPlOGLG00000040601, EPlOGLG00000040607, EPlOGLG00000040609, EPlOGLG00000040611, EPlOGLG00000040623, EPlOGLG00000040625, EPlOGLG00000040638, EPlOGLG00000040656, EPlOGLG00000040661, EPlOGLG00000040682, EPlOGLG00000040685, EPlOGLG00000040689, EPlOGLG00000040691, EPlOGLG00000040695, EPlOGLG00000040696, EPlOGLG00000040697, EPlOGLG00000040698, EPlOGLG00000040699, EPlOGLG00000040706,
EPlOGLG00000040709, EPlOGLG00000040719, EPlOGLG00000040724, EPlOGLG00000040726, EPlOGLG00000040744, EPlOGLG00000040752, EPlOGLG00000040806, EPlOGLG00000040809, EPlOGLG00000040813, EPlOGLG00000040816, EPlOGLG00000040821, EPlOGLG00000040825, EPlOGLG00000040833, EPlOGLG00000040842, EPlOGLG00000040855, EPlOGLG00000040864, EPlOGLG00000040879, EPlOGLG00000040911, EPlOGLG00000040919, EPlOGLG00000040922, EPlOGLG00000040924, EPlOGLG00000040941, EPlOGLG00000040943, EPlOGLG00000040947, EPlOGLG00000040952,
EPlOGLG00000040954, EPlOGLG00000040957, EPlOGLG00000040969, EPlOGLG00000040971, EPlOGLG00000040973, EPlOGLG00000040975, EPlOGLG00000040976, EPlOGLG00000040982, EPlOGLG00000040986, EPlOGLG00000040989, EPlOGLG00000040995, EPlOGLG00000040997, EPlOGLG00000041001, EPlOGLG00000041002, EPlOGLG00000041003, EPlOGLG00000041006, EPlOGLG00000041011, EPlOGLG00000041013, EPlOGLG00000041015, EPlOGLG00000041016, EPlOGLG00000041017, EPlOGLG00000041020, EPlOGLG00000041022, EPlOGLG00000041024, EPlOGLG00000041025,
EPlOGLG00000041028, EPlOGLG00000041029, EPlOGLG00000041030, EPlOGLG00000041035, EPlOGLG00000041041, EPlOGLG00000041044, EPlOGLG00000041045, EPlOGLG00000041047, EPlOGLG00000041054, EPlOGLG00000041055, EPlOGLG00000041063, EPlOGLG00000041068, EPlOGLG00000041071, EPlOGLG00000041075, EPlOGLG00000041077, EPlOGLG00000041082, EPlOGLG00000041083, EPlOGLG00000041085, EPlOGLG00000041087, EPlOGLG00000041096, EPlOGLG00000041104, EPlOGLG00000041122, EPlOGLG00000041133, EPlOGLG00000041139, EPlOGLG00000041170,
EPlOGLG00000041173, G15, G27-6, LSM8, MCM7, MED20, MENG, MLO, Ogl11g0018M24_2, Ogl11g0039H06_13, Ogl11g0039H06_23, Ogl11g0041H03_3, Ogl12g0016G16_14, Ogl12g0016G16_8, Ogl12g0021P10_5, Ogl12g0041P16_9, ORGLA01G0000300, ORGLA01G0000500, ORGLA01G0000700, ORGLA01G0000800, ORGLA01G0000900, ORGLA01G0001200, ORGLA01G0001400, ORGLA01G0001500, ORGLA01G0001600,
ORGLA01G0001900, ORGLA01G0002100, ORGLA01G0002500, ORGLA01G0002600, ORGLA01G0002800, ORGLA01G0002900, ORGLA01G0003000, ORGLA01G0003300, ORGLA01G0003500, ORGLA01G0003800, ORGLA01G0003900, ORGLA01G0004000, ORGLA01G0004100, ORGLA01G0004300, ORGLA01G0004400, ORGLA01G0004500, ORGLA01G0004800, ORGLA01G0005000, ORGLA01G0005100, ORGLA01G0005600, ORGLA01G0005700, ORGLA01G0006000, ORGLA01G0006500, ORGLA01G0006600, ORGLA01G0007100,
ORGLA01G0007300, ORGLA01G0007700, ORGLA01G0007800, ORGLA01G0008000, ORGLA01G0008100, ORGLA01G0008300, ORGLA01G0008400, ORGLA01G0009000, ORGLA01G0009800, ORGLA01G0009900, ORGLA01G0010000, ORGLA01G0010500, ORGLA01G0010700, ORGLA01G0011100, ORGLA01G0011400, ORGLA01G0011500, ORGLA01G0011800, ORGLA01G0011900, ORGLA01G0012000, ORGLA01G0012100, ORGLA01G0012200, ORGLA01G0012400, ORGLA01G0012600, ORGLA01G0012800, ORGLA01G0013100,
ORGLA01G0013200, ORGLA01G0013300, ORGLA01G0013600, ORGLA01G0013700, ORGLA01G0013800, ORGLA01G0013900, ORGLA01G0014200, ORGLA01G0014300, ORGLA01G0015000, ORGLA01G0015300, ORGLA01G0015500, ORGLA01G0015600, ORGLA01G0015900, ORGLA01G0016000, ORGLA01G0016200, ORGLA01G0016300, ORGLA01G0016400, ORGLA01G0016700, ORGLA01G0016800, ORGLA01G0016900, ORGLA01G0017200, ORGLA01G0017500, ORGLA01G0017600, ORGLA01G0017800, ORGLA01G0018200,
ORGLA01G0018300, ORGLA01G0018400, ORGLA01G0018700, ORGLA01G0019000, ORGLA01G0019100, ORGLA01G0019500, ORGLA01G0019800, ORGLA01G0020200, ORGLA01G0020300, ORGLA01G0020500, ORGLA01G0020900, ORGLA01G0021100, ORGLA01G0021600, ORGLA01G0021800, ORGLA01G0022100, ORGLA01G0022200, ORGLA01G0022300, ORGLA01G0022700, ORGLA01G0022900, ORGLA01G0023000, ORGLA01G0023100, ORGLA01G0023200, ORGLA01G0023300, ORGLA01G0023400, ORGLA01G0023700,
ORGLA01G0023800, ORGLA01G0024000, ORGLA01G0024200, ORGLA01G0024300, ORGLA01G0024800, ORGLA01G0024900, ORGLA01G0025100, ORGLA01G0025200, ORGLA01G0025400, ORGLA01G0025500, ORGLA01G0025600, ORGLA01G0025900, ORGLA01G0026000, ORGLA01G0026100, ORGLA01G0026200, ORGLA01G0026300, ORGLA01G0026800, ORGLA01G0026900, ORGLA01G0027000, ORGLA01G0027600, ORGLA01G0027700, ORGLA01G0027800, ORGLA01G0027900, ORGLA01G0028600, ORGLA01G0028700,
ORGLA01G0028800, ORGLA01G0028900, ORGLA01G0029000, ORGLA01G0029100, ORGLA01G0029200, ORGLA01G0029500, ORGLA01G0029800, ORGLA01G0029900, ORGLA01G0030100, ORGLA01G0030200, ORGLA01G0030300, ORGLA01G0030400, ORGLA01G0030500, ORGLA01G0030600, ORGLA01G0031700, ORGLA01G0031800, ORGLA01G0031900, ORGLA01G0032100, ORGLA01G0032200, ORGLA01G0032400, ORGLA01G0032500, ORGLA01G0032600, ORGLA01G0032700, ORGLA01G0032800, ORGLA01G0032900,
ORGLA01G0033000, ORGLA01G0033100, ORGLA01G0033300, ORGLA01G0033400, ORGLA01G0033500, ORGLA01G0033600, ORGLA01G0033700, ORGLA01G0033800, ORGLA01G0034100, ORGLA01G0034200, ORGLA01G0034500, ORGLA01G0034600, ORGLA01G0035900, ORGLA01G0036200, ORGLA01G0036400, ORGLA01G0036700, ORGLA01G0036800, ORGLA01G0036900, ORGLA01G0037000, ORGLA01G0037100, ORGLA01G0037200, ORGLA01G0037300, ORGLA01G0037400, ORGLA01G0037500, ORGLA01G0037600,
ORGLA01G0038000, ORGLA01G0038300, ORGLA01G0038500, ORGLA01G0038600, ORGLA01G0038800, ORGLA01G0039000, ORGLA01G0039200, ORGLA01G0039400, ORGLA01G0039500, ORGLA01G0039800, ORGLA01G0040200, ORGLA01G0040400, ORGLA01G0040500, ORGLA01G0040600, ORGLA01G0041000, ORGLA01G0041100, ORGLA01G0041500, ORGLA01G0041600, ORGLA01G0041800, ORGLA01G0041900, ORGLA01G0042200, ORGLA01G0042300, ORGLA01G0042400, ORGLA01G0042500, ORGLA01G0042600,
ORGLA01G0042900, ORGLA01G0043000, ORGLA01G0043100, ORGLA01G0043600, ORGLA01G0043700, ORGLA01G0043800, ORGLA01G0043900, ORGLA01G0044100, ORGLA01G0044300, ORGLA01G0044400, ORGLA01G0044500, ORGLA01G0044600, ORGLA01G0044800, ORGLA01G0045100, ORGLA01G0045200, ORGLA01G0045600, ORGLA01G0045700, ORGLA01G0045800, ORGLA01G0045900, ORGLA01G0046100, ORGLA01G0046200, ORGLA01G0046300, ORGLA01G0046400, ORGLA01G0046500, ORGLA01G0046700,
ORGLA01G0046800, ORGLA01G0046900, ORGLA01G0047100, ORGLA01G0047400, ORGLA01G0047600, ORGLA01G0047700, ORGLA01G0047800, ORGLA01G0048000, ORGLA01G0048100, ORGLA01G0048300, ORGLA01G0048400, ORGLA01G0048600, ORGLA01G0048700, ORGLA01G0048900, ORGLA01G0049000, ORGLA01G0049200, ORGLA01G0049400, ORGLA01G0049700, ORGLA01G0049900, ORGLA01G0050000, ORGLA01G0050200, ORGLA01G0050600, ORGLA01G0050900, ORGLA01G0051000, ORGLA01G0051100,
ORGLA01G0051200, ORGLA01G0051300, ORGLA01G0051400, ORGLA01G0051500, ORGLA01G0051600, ORGLA01G0051700, ORGLA01G0051800, ORGLA01G0051900, ORGLA01G0052500, ORGLA01G0052600, ORGLA01G0052700, ORGLA01G0052800, ORGLA01G0052900, ORGLA01G0053000, ORGLA01G0053100, ORGLA01G0053200, ORGLA01G0053400, ORGLA01G0053500, ORGLA01G0053800, ORGLA01G0053900, ORGLA01G0054100, ORGLA01G0054200, ORGLA01G0054300, ORGLA01G0054400, ORGLA01G0054500,
ORGLA01G0054900, ORGLA01G0055200, ORGLA01G0055300, ORGLA01G0055600, ORGLA01G0055700, ORGLA01G0055800, ORGLA01G0056000, ORGLA01G0056100, ORGLA01G0056400, ORGLA01G0056600, ORGLA01G0056700, ORGLA01G0056900, ORGLA01G0057100, ORGLA01G0057500, ORGLA01G0057600, ORGLA01G0057800, ORGLA01G0057900, ORGLA01G0058000, ORGLA01G0058200, ORGLA01G0058300, ORGLA01G0058400, ORGLA01G0058500, ORGLA01G0058700, ORGLA01G0058800, ORGLA01G0059100,
ORGLA01G0059300, ORGLA01G0059500, ORGLA01G0059600, ORGLA01G0059700, ORGLA01G0059900, ORGLA01G0060000, ORGLA01G0060200, ORGLA01G0060300, ORGLA01G0060400, ORGLA01G0060700, ORGLA01G0060800, ORGLA01G0060900, ORGLA01G0061200, ORGLA01G0061300, ORGLA01G0061400, ORGLA01G0061600, ORGLA01G0061700, ORGLA01G0061800, ORGLA01G0061900, ORGLA01G0062200, ORGLA01G0062400, ORGLA01G0062500, ORGLA01G0062600, ORGLA01G0062700, ORGLA01G0063100,
ORGLA01G0063400, ORGLA01G0063900, ORGLA01G0064000, ORGLA01G0064100, ORGLA01G0064400, ORGLA01G0064500, ORGLA01G0064700, ORGLA01G0064900, ORGLA01G0065200, ORGLA01G0065500, ORGLA01G0065600, ORGLA01G0065700, ORGLA01G0065800, ORGLA01G0066200, ORGLA01G0066600, ORGLA01G0066900, ORGLA01G0067100, ORGLA01G0067300, ORGLA01G0067500, ORGLA01G0067600, ORGLA01G0067900, ORGLA01G0068000, ORGLA01G0068300, ORGLA01G0068400, ORGLA01G0068800,
ORGLA01G0069200, ORGLA01G0069400, ORGLA01G0069500, ORGLA01G0069600, ORGLA01G0069700, ORGLA01G0069800, ORGLA01G0069900, ORGLA01G0070100, ORGLA01G0070200, ORGLA01G0070300, ORGLA01G0070500, ORGLA01G0070900, ORGLA01G0071100, ORGLA01G0071200, ORGLA01G0071300, ORGLA01G0071500, ORGLA01G0071600, ORGLA01G0071700, ORGLA01G0071800, ORGLA01G0071900, ORGLA01G0072300, ORGLA01G0072400, ORGLA01G0072600, ORGLA01G0072800, ORGLA01G0073300,
ORGLA01G0073400, ORGLA01G0073600, ORGLA01G0073700, ORGLA01G0073800, ORGLA01G0073900, ORGLA01G0074000, ORGLA01G0074100, ORGLA01G0074200, ORGLA01G0074300, ORGLA01G0074500, ORGLA01G0074600, ORGLA01G0074700, ORGLA01G0075200, ORGLA01G0075400, ORGLA01G0075700, ORGLA01G0076000, ORGLA01G0076300, ORGLA01G0076700, ORGLA01G0076800, ORGLA01G0076900, ORGLA01G0077500, ORGLA01G0077600, ORGLA01G0077700, ORGLA01G0077800, ORGLA01G0077900,
ORGLA01G0078000, ORGLA01G0078100, ORGLA01G0078200, ORGLA01G0078400, ORGLA01G0078600, ORGLA01G0078700, ORGLA01G0078800, ORGLA01G0078900, ORGLA01G0079000, ORGLA01G0079100, ORGLA01G0079200, ORGLA01G0079300, ORGLA01G0079400, ORGLA01G0079500, ORGLA01G0079800, ORGLA01G0080200, ORGLA01G0080400, ORGLA01G0080700, ORGLA01G0080800, ORGLA01G0080900, ORGLA01G0081000, ORGLA01G0081200, ORGLA01G0081300, ORGLA01G0081500, ORGLA01G0081700,
ORGLA01G0081900, ORGLA01G0082000, ORGLA01G0082200, ORGLA01G0082600, ORGLA01G0082700, ORGLA01G0082800, ORGLA01G0082900, ORGLA01G0083000, ORGLA01G0083400, ORGLA01G0083600, ORGLA01G0083700, ORGLA01G0083800, ORGLA01G0084000, ORGLA01G0084100, ORGLA01G0084300, ORGLA01G0084500, ORGLA01G0084700, ORGLA01G0085000, ORGLA01G0085100, ORGLA01G0085300, ORGLA01G0085600, ORGLA01G0085700, ORGLA01G0086000, ORGLA01G0086100, ORGLA01G0086300,
ORGLA01G0086500, ORGLA01G0086700, ORGLA01G0086800, ORGLA01G0087000, ORGLA01G0087100, ORGLA01G0087200, ORGLA01G0087300, ORGLA01G0087400, ORGLA01G0087500, ORGLA01G0087600, ORGLA01G0087800, ORGLA01G0087900, ORGLA01G0088000, ORGLA01G0088100, ORGLA01G0088500, ORGLA01G0088700, ORGLA01G0088800, ORGLA01G0088900, ORGLA01G0089600, ORGLA01G0089700, ORGLA01G0089900, ORGLA01G0090000, ORGLA01G0090100, ORGLA01G0090300, ORGLA01G0090600,
ORGLA01G0090800, ORGLA01G0091300, ORGLA01G0091800, ORGLA01G0092000, ORGLA01G0092100, ORGLA01G0092200, ORGLA01G0092500, ORGLA01G0092800, ORGLA01G0092900, ORGLA01G0093000, ORGLA01G0093100, ORGLA01G0093300, ORGLA01G0093600, ORGLA01G0093800, ORGLA01G0094100, ORGLA01G0094200, ORGLA01G0094300, ORGLA01G0094400, ORGLA01G0094700, ORGLA01G0094800, ORGLA01G0095200, ORGLA01G0095900, ORGLA01G0096000, ORGLA01G0096100, ORGLA01G0096200,
ORGLA01G0096300, ORGLA01G0096400, ORGLA01G0096500, ORGLA01G0096600, ORGLA01G0096700, ORGLA01G0096800, ORGLA01G0096900, ORGLA01G0097000, ORGLA01G0097100, ORGLA01G0097200, ORGLA01G0097600, ORGLA01G0097700, ORGLA01G0097800, ORGLA01G0098000, ORGLA01G0098200, ORGLA01G0098700, ORGLA01G0098900, ORGLA01G0099000, ORGLA01G0099200, ORGLA01G0099300, ORGLA01G0099400, ORGLA01G0099800, ORGLA01G0099900, ORGLA01G0100000, ORGLA01G0100100,
ORGLA01G0100300, ORGLA01G0100500, ORGLA01G0100600, ORGLA01G0100800, ORGLA01G0100900, ORGLA01G0101000, ORGLA01G0101100, ORGLA01G0101400, ORGLA01G0101700, ORGLA01G0101900, ORGLA01G0102000, ORGLA01G0102100, ORGLA01G0102200, ORGLA01G0102400, ORGLA01G0102500, ORGLA01G0102600, ORGLA01G0102800, ORGLA01G0102900, ORGLA01G0103000, ORGLA01G0103700, ORGLA01G0103800, ORGLA01G0104500, ORGLA01G0104600, ORGLA01G0104800, ORGLA01G0104900,
ORGLA01G0105000, ORGLA01G0105100, ORGLA01G0105500, ORGLA01G0105600, ORGLA01G0106100, ORGLA01G0106300, ORGLA01G0106900, ORGLA01G0107000, ORGLA01G0107300, ORGLA01G0107400, ORGLA01G0107500, ORGLA01G0107600, ORGLA01G0108000, ORGLA01G0108100, ORGLA01G0108300, ORGLA01G0108500, ORGLA01G0108900, ORGLA01G0109200, ORGLA01G0109300, ORGLA01G0109600, ORGLA01G0109800, ORGLA01G0109900, ORGLA01G0110100, ORGLA01G0110200, ORGLA01G0111000,
ORGLA01G0111300, ORGLA01G0111400, ORGLA01G0111700, ORGLA01G0111800, ORGLA01G0112000, ORGLA01G0112100, ORGLA01G0112500, ORGLA01G0112700, ORGLA01G0113200, ORGLA01G0113300, ORGLA01G0113400, ORGLA01G0113500, ORGLA01G0113700, ORGLA01G0114000, ORGLA01G0114100, ORGLA01G0114200, ORGLA01G0114300, ORGLA01G0114400, ORGLA01G0114500, ORGLA01G0114600, ORGLA01G0114700, ORGLA01G0114900, ORGLA01G0115000, ORGLA01G0115100, ORGLA01G0115300,
ORGLA01G0115400, ORGLA01G0115500, ORGLA01G0115700, ORGLA01G0115800, ORGLA01G0115900, ORGLA01G0116100, ORGLA01G0116400, ORGLA01G0116500, ORGLA01G0116700, ORGLA01G0116800, ORGLA01G0117000, ORGLA01G0117300, ORGLA01G0117700, ORGLA01G0117900, ORGLA01G0118100, ORGLA01G0118200, ORGLA01G0118700, ORGLA01G0119200, ORGLA01G0119500, ORGLA01G0120200, ORGLA01G0120500, ORGLA01G0120600, ORGLA01G0120900, ORGLA01G0121100, ORGLA01G0121700,
ORGLA01G0121800, ORGLA01G0122000, ORGLA01G0122600, ORGLA01G0122700, ORGLA01G0122800, ORGLA01G0123200, ORGLA01G0123300, ORGLA01G0123500, ORGLA01G0124000, ORGLA01G0124200, ORGLA01G0124400, ORGLA01G0124500, ORGLA01G0125400, ORGLA01G0125500, ORGLA01G0125600, ORGLA01G0125700, ORGLA01G0125800, ORGLA01G0125900, ORGLA01G0126000, ORGLA01G0126100, ORGLA01G0126400, ORGLA01G0126600, ORGLA01G0126700, ORGLA01G0126800, ORGLA01G0127100,
ORGLA01G0127300, ORGLA01G0127500, ORGLA01G0127600, ORGLA01G0129300, ORGLA01G0129400, ORGLA01G0129700, ORGLA01G0129800, ORGLA01G0130000, ORGLA01G0130200, ORGLA01G0130300, ORGLA01G0130600, ORGLA01G0130700, ORGLA01G0130800, ORGLA01G0131000, ORGLA01G0131200, ORGLA01G0131300, ORGLA01G0131400, ORGLA01G0131600, ORGLA01G0132200, ORGLA01G0132400, ORGLA01G0132500, ORGLA01G0133000, ORGLA01G0133500, ORGLA01G0133700, ORGLA01G0133800,
ORGLA01G0134000, ORGLA01G0134200, ORGLA01G0134300, ORGLA01G0135500, ORGLA01G0135800, ORGLA01G0136100, ORGLA01G0136200, ORGLA01G0136700, ORGLA01G0136900, ORGLA01G0137500, ORGLA01G0137900, ORGLA01G0138000, ORGLA01G0138200, ORGLA01G0138300, ORGLA01G0138400, ORGLA01G0139200, ORGLA01G0139700, ORGLA01G0140000, ORGLA01G0140200, ORGLA01G0140500, ORGLA01G0140600, ORGLA01G0141200, ORGLA01G0141500, ORGLA01G0141800, ORGLA01G0142200,
ORGLA01G0142300, ORGLA01G0142400, ORGLA01G0142800, ORGLA01G0143000, ORGLA01G0143300, ORGLA01G0143400, ORGLA01G0143700, ORGLA01G0144000, ORGLA01G0144100, ORGLA01G0144300, ORGLA01G0144400, ORGLA01G0144500, ORGLA01G0144900, ORGLA01G0145100, ORGLA01G0145400, ORGLA01G0145700, ORGLA01G0145900, ORGLA01G0146300, ORGLA01G0146400, ORGLA01G0146600, ORGLA01G0147500, ORGLA01G0147700, ORGLA01G0148000, ORGLA01G0148100, ORGLA01G0148300,
ORGLA01G0148600, ORGLA01G0148700, ORGLA01G0148800, ORGLA01G0149000, ORGLA01G0149100, ORGLA01G0149500, ORGLA01G0149600, ORGLA01G0149800, ORGLA01G0149900, ORGLA01G0150000, ORGLA01G0150100, ORGLA01G0150300, ORGLA01G0150700, ORGLA01G0151500, ORGLA01G0151900, ORGLA01G0152000, ORGLA01G0152500, ORGLA01G0152900, ORGLA01G0153000, ORGLA01G0153100, ORGLA01G0153400, ORGLA01G0153500, ORGLA01G0153600, ORGLA01G0153700, ORGLA01G0153800,
ORGLA01G0153900, ORGLA01G0154000, ORGLA01G0154200, ORGLA01G0154500, ORGLA01G0154800, ORGLA01G0154900, ORGLA01G0155000, ORGLA01G0155100, ORGLA01G0155300, ORGLA01G0155500, ORGLA01G0155600, ORGLA01G0155800, ORGLA01G0155900, ORGLA01G0156100, ORGLA01G0156200, ORGLA01G0156300, ORGLA01G0156400, ORGLA01G0156500, ORGLA01G0156600, ORGLA01G0157100, ORGLA01G0157400, ORGLA01G0157600, ORGLA01G0157900, ORGLA01G0158000, ORGLA01G0158200
